A KEGG organism pathway
Organism: Leptotrichia sp. oral taxon 498 (Prokaryotes > Bacteria > Fusobacteriota > Leptotrichia)
Genes are placed on KEGG's reference pathway by orthology. The organism may not use every step.

## Reactions
  L-Selenocysteine => L-Alanine + Hydrogen selenide. L-Selenocysteine + Reduced acceptor <=> Hydrogen selenide + L-Alanine + Acceptor (R03599, EC 4.4.1.16). Catalysed by cysteine desulfurase / selenocysteine lyase: BCB68_05015.
  Selenate => Adenylyl selenate. ATP + Selenate <=> Diphosphate + Adenylyl selenate (R04929, EC 2.7.7.4). Catalysed by sulfate adenylyltransferase subunit 1: BCB68_05980; sulfate adenylyltransferase subunit 2: BCB68_05985.
  L-Selenocystathionine => Selenohomocysteine. L-Selenocystathionine + H2O <=> Selenohomocysteine + Ammonia + Pyruvate (R04941, EC 4.4.1.13). Catalysed by cysteine-S-conjugate beta-lyase: BCB68_09770; cysteine-S-conjugate beta-lyase: BCB68_00415, BCB68_02605.
  Selenohomocysteine => L-Selenomethionine. Selenohomocysteine + 5-Methyltetrahydropteroyltri-L-glutamate <=> L-Selenomethionine + Tetrahydropteroyltri-L-glutamate (R09365, EC 2.1.1.13, 2.1.1.14). Catalysed by 5-methyltetrahydrofolate--homocysteine methyltransferase: BCB68_09455; 5-methyltetrahydropteroyltriglutamate--homocysteine methyltransferase: BCB68_01895.
  L-Selenomethionine => Selenomethionyl-tRNA(Met). ATP + L-Selenomethionine + tRNA(Met) <=> AMP + Diphosphate + Selenomethionyl-tRNA(Met) (R04773, EC 6.1.1.10). Catalysed by methionyl-tRNA synthetase: BCB68_08225.
  Selenite => Hydrogen selenide. Hydrogen selenide + 3 NADP+ + 3 H2O <=> Selenite + 3 NADPH + 5 H+ (R03596, EC 1.8.1.9). Catalysed by thioredoxin reductase (NADPH): BCB68_03590.
  Methylselenic acid => Methaneselenol. 2 NADPH + 2 H+ + Methylselenic acid <=> 2 NADP+ + 2 H2O + Methaneselenol (R09372, EC 1.8.1.9). Catalysed by thioredoxin reductase (NADPH): BCB68_03590.

Name of this pathway: Selenocompound metabolism - Leptotrichia sp. oral taxon 498
KEGG pathway leq00450
Class: Metabolism > Metabolism of other amino acids
